L-proline biosynthesis in Dromas ardeola

Class: Amino-acid biosynthesis. Proteins placed by automatic annotation (unreviewed entries).

Sub-pathway: L-glutamate 5-semialdehyde from L-glutamate
Step 2 of 2: glutamate-5-semialdehyde dehydrogenase (EC 1.2.1.41); glutamate 5-kinase (EC 2.7.2.11). Genes: Aldh18a1 (DROARD_R08670, A0A7K5XSJ2)
  L-glutamate 5-semialdehyde + phosphate + NADP(+) = L-glutamyl 5-phosphate + NADPH + H(+) [RHEA:19541]
  L-glutamate + ATP = L-glutamyl 5-phosphate + ADP [RHEA:14877]

Sub-pathway: L-glutamate 5-semialdehyde from L-ornithine
Step 1 of 1: ornithine aminotransferase (EC 2.6.1.13). Genes: Oat (DROARD_R14329, A0A7K5X2Q7)
  a 2-oxocarboxylate + L-ornithine = L-glutamate 5-semialdehyde + an L-alpha-amino acid [RHEA:13877]
  L-ornithine + 2-oxoglutarate = L-glutamate 5-semialdehyde + L-glutamate [RHEA:25160]

Sub-pathway: L-proline from L-glutamate 5-semialdehyde
Step 1 of 1: pyrroline-5-carboxylate reductase (EC 1.5.1.2). Genes: Pycr3 (DROARD_R01112, A0A7K5X9V1), Pycr2 (DROARD_R09140, A0A7K5Y306)
  L-proline + NAD(+) = (S)-1-pyrroline-5-carboxylate + NADH + 2 H(+) [RHEA:14105]
  L-proline + NADP(+) = (S)-1-pyrroline-5-carboxylate + NADPH + 2 H(+) [RHEA:14109]
